irinotecan pharmacokinetics pathway
Chlorocebus sabaeus, Rat Genome Database Pathway Ontology annotations

The pathway of processing - absorption, distribution, metabolism or elimination - of irinotecan, a drug used in the treatment of several types of cancer. Genetic variations can result in changes in the availability of the drug.

Identifier: PW:0001225
Parent terms: is a irinotecan drug pathway
Evidence codes: ISO sequence orthology

Genes annotated directly: ISO from SMPDB (20):
- ABCB1 (ATP binding cassette subfamily B member 1)
- ABCC1 (ATP binding cassette subfamily C member 1 (ABCC1 blood group))
- ABCC2 (ATP binding cassette subfamily C member 2)
- ABCG2 (ATP binding cassette subfamily G member 2 (JR blood group))
- BCHE (butyrylcholinesterase)
- CYP3A4 (cytochrome P450 family 3 subfamily A member 4)
- CYP3A5 (cytochrome P450 family 3 subfamily A member 5)
- DNAJB11 (DnaJ heat shock protein family (Hsp40) member B11)
- ERP29 (endoplasmic reticulum protein 29)
- HSP90B1 (heat shock protein 90 beta family member 1)
- HSPA5 (heat shock protein family A (Hsp70) member 5)
- HYOU1 (hypoxia up-regulated 1)
- LOC103233018 (liver carboxylesterase 1)
- PDIA2 (protein disulfide isomerase family A member 2)
- PDIA4 (protein disulfide isomerase family A member 4)
- PDIA6 (protein disulfide isomerase family A member 6)
- PPIB (peptidylprolyl isomerase B)
- SDF2L1 (stromal cell derived factor 2 like 1)
- SLCO1B1 (solute carrier organic anion transporter family member 1B1)
- TOP1 (DNA topoisomerase I)
